Organism: Rattus norvegicus (translated from human by orthology)

Regulation collected from pathway and interaction resources:
Binding partners, no direction known: Clcn7 [BioGRID, HINT, HPRD, IntAct; PMID 32749217, 32851177, 33961781, 35271311, 16525474]; Rgs19 [HPRD, Lit-BM-17; PMID 12826607]

Target: A0A8J8Y8J8
Identifier: A0A8J8Y8J8